GMP biosynthesis in Algoriphagus zhangzhouensis

Class: Purine metabolism. Proteins placed by automatic annotation (unreviewed entries).

Sub-pathway: GMP from XMP (L-Gln route)
Step 1 of 1: GMP synthase (glutamine-hydrolyzing) (EC 6.3.5.2). Genes: guaA (SAMN04488108_0868, A0A1M7Z6I1)
  XMP + L-glutamine + ATP + H2O = GMP + L-glutamate + AMP + diphosphate + 2 H(+) [RHEA:11680]
